Methane metabolism - Runella rosea
KEGG pathway run00680
Organism: Runella rosea (Prokaryotes > Bacteria > Bacteroidota > Runella)
The steps and any description are KEGG's general ones. This genome's genes are matched to them by orthology.
Class: Metabolism > Energy metabolism

Coenzyme M biosynthesis (module M00358, partly present)
(1) Phosphoenolpyruvate => (2R)-O-Phospho-3-sulfolactate. (2R)-O-Phospho-3-sulfolactate <=> Sulfite + Phosphoenolpyruvate (R07476, EC 4.4.1.19). Catalysed by phosphosulfolactate synthase: DR864_10290.
(2) (2R)-O-Phospho-3-sulfolactate => (2R)-3-Sulfolactate. (2R)-O-Phospho-3-sulfolactate + H2O <=> (2R)-3-Sulfolactate + Orthophosphate (R05789, EC 3.1.3.71). Catalysed by 2-phosphosulfolactate phosphatase: DR864_19750.
(3) (2R)-3-Sulfolactate => 3-Sulfopyruvate. (2R)-3-Sulfolactate + NAD+ <=> 3-Sulfopyruvate + NADH + H+ (R07136, EC 1.1.1.337, 1.1.1.37). Catalysed by malate dehydrogenase: mdh (DR864_16965); L-2-hydroxycarboxylate dehydrogenase (NAD+): DR864_22800.
(4) 3-Sulfopyruvate => Sulfoacetaldehyde. Reaction R05774. No gene is listed for this step.
(5) Sulfoacetaldehyde => Coenzyme M. Reaction R09153. No gene is listed for this step.

Serine biosynthesis, glycerate-3P => serine (module M00020, partly present)
(1) 3-Phospho-D-glycerate => 3-Phosphonooxypyruvate. 3-Phospho-D-glycerate + NAD+ <=> 3-Phosphonooxypyruvate + NADH + H+ (R01513, EC 1.1.1.95). Catalysed by D-3-phosphoglycerate dehydrogenase / 2-oxoglutarate reductase: DR864_06345, DR864_25075.
(2) 3-Phosphonooxypyruvate => O-Phospho-L-serine. O-Phospho-L-serine + 2-Oxoglutarate <=> 3-Phosphonooxypyruvate + L-Glutamate (R04173, EC 2.6.1.52). Catalysed by phosphoserine aminotransferase: DR864_19365, DR864_25565.
(3) O-Phospho-L-serine => L-Serine. Reaction R00582. No gene is listed for this step.

Formaldehyde assimilation, xylulose monophosphate pathway (module M00344, partly present)
(1) Formaldehyde => Glycerone. Reaction R01440. No gene is listed for this step.
(2) Glycerone => Glycerone phosphate. Reaction R01011. No gene is listed for this step.
(3) Glycerone phosphate <=> D-Fructose 1,6-bisphosphate. D-Fructose 1,6-bisphosphate <=> Glycerone phosphate + D-Glyceraldehyde 3-phosphate (R01068, EC 4.1.2.13). Catalysed by fructose-bisphosphate aldolase, class II: DR864_21615.
(4) D-Fructose 1,6-bisphosphate => D-Fructose 6-phosphate. D-Fructose 1,6-bisphosphate + H2O <=> D-Fructose 6-phosphate + Orthophosphate (R00762, EC 3.1.3.11). Catalysed by fructose-1,6-bisphosphatase I: DR864_25920.

Further reactions
  Glycine => L-Serine. 5,10-Methylenetetrahydrofolate + Glycine + H2O <=> Tetrahydrofolate + L-Serine (R00945, EC 2.1.2.1). Catalysed by glycine hydroxymethyltransferase: glyA (DR864_16360).
  2-Phospho-D-glycerate <=> Phosphoenolpyruvate. 2-Phospho-D-glycerate <=> Phosphoenolpyruvate + H2O (R00658, EC 4.2.1.11). Catalysed by enolase 1/2/3: DR864_03770.
  Phosphoenolpyruvate => Oxaloacetate. Orthophosphate + Oxaloacetate <=> H2O + Phosphoenolpyruvate + CO2 (R00345, EC 4.1.1.31). Catalysed by phosphoenolpyruvate carboxylase: DR864_17730.
  Oxaloacetate => (S)-Malate. (S)-Malate + NAD+ <=> Oxaloacetate + NADH + H+ (R00342, EC 1.1.1.37). Catalysed by malate dehydrogenase: mdh.
  Acetate <=> Acetyl-CoA. ATP + Acetate + CoA <=> AMP + Diphosphate + Acetyl-CoA (R00235, EC 6.2.1.1). Catalysed by acetyl-CoA synthetase: acs (DR864_12495).
  D-Fructose 6-phosphate => D-Fructose 1,6-bisphosphate. ATP + D-Fructose 6-phosphate <=> ADP + D-Fructose 1,6-bisphosphate (R00756, EC 2.7.1.11). Catalysed by 6-phosphofructokinase 1: pfkA (DR864_24970); 6-phosphofructokinase 2: DR864_22175.
  L-Serine => 5,10-Methylenetetrahydromethanopterin. L-Serine + 5,6,7,8-Tetrahydromethanopterin <=> 5,10-Methylenetetrahydromethanopterin + Glycine + H2O (R09099, EC 2.1.2.1). Catalysed by glycine hydroxymethyltransferase: glyA.
  2-Phospho-D-glycerate <=> 3-Phospho-D-glycerate (R01518, EC 5.4.2.12). Catalysed by 2,3-bisphosphoglycerate-independent phosphoglycerate mutase: DR864_03785.
  Pyruvate => Phosphoenolpyruvate. ATP + Pyruvate + H2O <=> AMP + Phosphoenolpyruvate + Orthophosphate (R00199, EC 2.7.9.2). Catalysed by pyruvate, water dikinase: DR864_05045, DR864_05050, DR864_11650.
  Formaldehyde => Formate. Formaldehyde + NAD+ + H2O <=> Formate + NADH + H+ (R00604, EC 1.2.1.46). Catalysed by glutathione-independent formaldehyde dehydrogenase: fdhA (DR864_29265).
